AGORA2 Bacteroides ovatus ERR1204053: Pyrimidine catabolism
Organism: Bacteroides ovatus ERR1204053
9 reactions and 7 genes.

- dCMP + H2O + H+ <-> dUMP + Ammonium in the cytosol. DCMP Deaminase (EC 3.5.4.12), encoded by ERR1204053.contigs.RAST.CDS.2055. Rhea 22927; KEGG R01663; MetaNetX MNXR97185.
- dUMP + H2O -> Deoxyuridine + phosphate in the cytosol. 5-Nucleotidase (dUMP) (EC 3.1.3.5, 3.1.3.89), encoded by (ERR1204053.contigs.RAST.CDS.551 or ERR1204053.contigs.RAST.CDS.2533 or ERR1204053.contigs.RAST.CDS.550) or ERR1204053.contigs.RAST.CDS.3071. Rhea 29358; KEGG R02102; MetaNetX MNXR102028.
- dUTP + H2O -> dUMP + H+ + Diphosphate in the cytosol. DUTP Diphosphatase (EC 3.6.1.-, 3.6.1.23, 3.6.1.9), encoded by ERR1204053.contigs.RAST.CDS.301. Rhea 10251; KEGG R02100; MetaNetX MNXR97822.
- H2O + UMP -> phosphate + Uridine in the cytosol. 5-Nucleotidase (UMP) (EC 3.1.3.5), encoded by ERR1204053.contigs.RAST.CDS.551 or ERR1204053.contigs.RAST.CDS.2533 or ERR1204053.contigs.RAST.CDS.550. Rhea 29362; KEGG R00963; MetaNetX MNXR102032.
- dCMP + H2O -> Deoxycytidine + phosphate in the cytosol. 5-Nucleotidase (dCMP) (EC 3.1.3.5, 3.1.3.89), encoded by ERR1204053.contigs.RAST.CDS.551 or ERR1204053.contigs.RAST.CDS.2533 or ERR1204053.contigs.RAST.CDS.550. Rhea 29366; KEGG R01664; MetaNetX MNXR102033.
- Deoxycytidine + H2O + H+ -> Deoxyuridine + Ammonium in the cytosol. Deoxycytidine Deaminase (EC 3.5.4.5), encoded by ERR1204053.contigs.RAST.CDS.1701. Rhea 13436; KEGG R02485; MetaNetX MNXR97207.
- CMP + H2O -> Cytidine + phosphate in the cytosol. 5-Nucleotidase (CMP) (EC 3.1.3.5, 3.1.3.91), encoded by ERR1204053.contigs.RAST.CDS.550 or ERR1204053.contigs.RAST.CDS.2533 or ERR1204053.contigs.RAST.CDS.551. Rhea 29370; KEGG R00511; MetaNetX MNXR102034.
- Cytidine + H2O + H+ -> Ammonium + Uridine in the cytosol. Cytidine Deaminase (EC 3.5.4.5), encoded by ERR1204053.contigs.RAST.CDS.1701. Rhea 16072; KEGG R01878; MetaNetX MNXR97039.
- dTMP + H2O -> phosphate + Thymidine in the cytosol. 5-Nucleotidase (dTMP) (EC 3.1.3.35, 3.1.3.5, 3.1.3.89), encoded by ERR1204053.contigs.RAST.CDS.551 or ERR1204053.contigs.RAST.CDS.2533 or ERR1204053.contigs.RAST.CDS.550. Rhea 11083; KEGG R01569; MetaNetX MNXR102035.